Organism: Rhodobacter ferrooxidans. Proteins placed by automatic annotation (unreviewed entries).

Sub-pathway: GMP from guanine
Step 1 of 1: hypoxanthine phosphoribosyltransferase (EC 2.4.2.8); xanthine phosphoribosyltransferase (EC 2.4.2.22). Genes: gpt (Rsw2DRAFT_3242, C8S5B3)
  IMP + diphosphate = hypoxanthine + 5-phospho-alpha-D-ribose 1-diphosphate [RHEA:17973]
  GMP + diphosphate = guanine + 5-phospho-alpha-D-ribose 1-diphosphate [RHEA:25424]
  XMP + diphosphate = xanthine + 5-phospho-alpha-D-ribose 1-diphosphate [RHEA:10800]

Pathway: GMP biosynthesis via salvage pathway (purine metabolism) in Rhodobacter ferrooxidans.
